Organism: Oryza brachyantha
Source: MapMan bin assignment (PLAZA 5.0)

Genes assigned to this bin (2):
- OB08G25320
- LOC102718204 (glucose-6-phosphate isomerase 1, chloroplastic-like)

MapMan bin: Carbohydrate metabolism > starch metabolism > biosynthesis > plastidial phosphoglucose isomerase
Identifier: 3.2.2.1
Parent bin: Carbohydrate metabolism > starch metabolism > biosynthesis
